A KEGG organism pathway
Organism: Aciduricibacillus chroicocephali (Prokaryotes > Bacteria > Bacilli > Aciduricibacillus)
The steps and any description are KEGG's general ones. This genome's genes are matched to them by orthology.
Only part of this genome's gene assignments is listed here.

[Reactions]
  4-Chlorocatechol => 5-Chloro-2-hydroxymuconic semialdehyde. 4-Chlorocatechol + Oxygen <=> 5-Chloro-2-hydroxymuconic semialdehyde (R05406, EC 1.13.11.2). Catalysed by catechol 2,3-dioxygenase: QR721_03820.

This pathway is Chlorocyclohexane and chlorobenzene degradation - Aciduricibacillus chroicocephali.
KEGG pathway achp00361
Class: Metabolism > Xenobiotics biodegradation and metabolism
